Nitrogen metabolism in Neisseria wadsworthii 9715
Subsystem of EMBL GEMs Neisseria wadsworthii 9715, a genome-scale metabolic model of Neisseria wadsworthii 9715. It holds 3 reactions and 2 genes.
The model file names no subsystems; reactions are grouped by the subsystem or pathway that their identifiers have in BiGG, VMH, KEGG or MetaCyc, so a group may be only a fragment of its pathway.

reaction | equation | compartment | EC | gene rule | PMID
Allantoinase | Allantoin + H2O → Allantoate + H+ | cytosol | 3.5.2.5 | WP_009115510.1 | -
GLYCL 2 | CO2 + 5,10-Methylenetetrahydrofolate + NADH + Ammonium → Glycine + NAD+ + 5,6,7,8-Tetrahydrofolate | cytosol | 2.1.2.10 | WP_009115887.1 | -
Ureidoglycolate hydrolase | 2 H+ + H2O + (-)-Ureidoglycolate → CO2 + Glyoxylate + 2 Ammonium | cytosol | 3.5.3.19 | - | -

Genes: WP_009115510.1, WP_009115887.1